MapMan bin: Coenzyme metabolism > biotin biosynthesis > 7-keto-8-aminopelargonic acid (KAPA) synthase
Species: Oropetium thomaeum
Database: MapMan bin assignment (PLAZA 5.0)
Identifier: 7.6.1
Parent bin: Coenzyme metabolism > biotin biosynthesis

Genes assigned to this bin (1):
- Ot_Chr1_g20024
